Protein export - Melampsora larici-populina
KEGG pathway mlr03060
Organism: Melampsora larici-populina (Eukaryotes > Fungi > Basidiomycetes > Pucciniomycetes)
The steps and any description are KEGG's general ones. This genome's genes are matched to them by orthology.
Class: Genetic Information Processing > Folding, sorting and degradation

[Genes]
  MELLADRAFT_117386: hypothetical protein [K03217]
  MELLADRAFT_115576: hypothetical protein [K03106; EC 3.6.5.4]
  MELLADRAFT_47033: hypothetical protein [K10956]
  MELLADRAFT_34638: hypothetical protein [K09481]
  MELLADRAFT_39902: hypothetical protein [K09481]
  MELLADRAFT_93550: hypothetical protein [K07342]
  MELLADRAFT_28040: hypothetical protein [K12275]
  MELLADRAFT_50816: hypothetical protein [K09540]
  MELLADRAFT_43507: hypothetical protein [K09490; EC 5.6.1.10]
  MELLADRAFT_30850: hypothetical protein [K03109]
  MELLADRAFT_117696: hypothetical protein [K03107]
  MELLADRAFT_88689: hypothetical protein [K03105]
  MELLADRAFT_35731: hypothetical protein [K13431]
  MELLADRAFT_72246: hypothetical protein [K01551; EC 7.3.2.7, 7.3.-.-]
  MELLADRAFT_117311: hypothetical protein [K23387]
  MELLADRAFT_103665: hypothetical protein [K16365]
  MELLADRAFT_109420: hypothetical protein [K22384]
  MELLADRAFT_114977: hypothetical protein [K22386]
  MELLADRAFT_92148: hypothetical protein [K27165]
  MELLADRAFT_108689: hypothetical protein [K12946; EC 3.4.-.-]
  MELLADRAFT_74697: signal peptidase complex subunit 3 [K12948; EC 3.4.-.-]
  MELLADRAFT_102338: Hypothetical protein [K13280; EC 3.4.21.89]
  MELLADRAFT_123240: peptidase [K09648; EC 3.4.21.-]
